Folate biosynthesis in Biomaibacter acetigenes SK-G1

Genome GCF_003691585.1 (Clostridia); 3 of 9 orthologous groups present.

- NIF3, GTP cyclohydrolase II (COG0327; EC 3.5.4.16): D2962_RS11750 (WP_120765750.1, 334 aa), D2962_RS18425 (WP_245984929.1, 198 aa), D2962_RS18430 (WP_245984930.1, 175 aa)
- PhoA, Alkaline phosphatase (COG1785; EC 3.1.3.1): D2962_RS15590 (WP_122015515.1, 448 aa)
- FolC, Folylpolyglutamate synthase/Dihydrofolate synthase (COG0285; EC 6.3.2.12;EC 6.3.2.17): D2962_RS04895 (WP_122014309.1, 448 aa)
Not found in this genome: FolE (COG0302), FolE2 (COG1469), FolB (COG1539), FolK (COG0801), FolP (COG0294), FolA (COG0262)
